Cadherin signaling - Naumovozyma castellii
KEGG pathway ncs04519
Organism: Naumovozyma castellii (Eukaryotes > Fungi > Ascomycetes > Saccharomycetes)
Genes are placed on KEGG's reference pathway by orthology. The organism may not use every step.

[Interactions and regulation (reference wiring, genes placed by orthology)]
  NCAS0A00230 activates NCAS0E03340 group (NCAS0E03340, NCAS0H03410, NCAS0J01270, NCAS0D03400, NCAS0A12270, NCAS0C03550, NCAS0D04830).
  NCAS0B06350 inhibits NCAS0A10820/NCAS0I01360 by phosphorylation.
  NCAS0A00230 activates NCAS0E03340 group.

[Genes]
  NCAS0B02880 (NCAS_0B02880): Rho family GTPase CDC42 [K04393]
  NCAS0A15070 (NCAS_0A15070): Rho family GTPase RHO1 [K04513]
  NCAS0H00220 (NCAS_0H00220): uncharacterized protein [K04513]
  NCAS0B06350 (NCAS_0B06350): uncharacterized protein [K06685]
  NCAS0A10820 (NCAS_0A10820): uncharacterized protein [K09448]
  NCAS0I01360 (NCAS_0I01360): uncharacterized protein [K09448]
  NCAS0B06850 (NCAS_0B06850): Ras family GTPase RAS1 [K07827]
  NCAS0A02120 (NCAS_0A02120): mitogen-activated serine/threonine-protein kinase KSS1 [K04371; EC 2.7.11.24]
  NCAS0B05560 (NCAS_0B05560): mitogen-activated serine/threonine-protein kinase FUS3 [K04371; EC 2.7.11.24]
  NCAS0B03960 (NCAS_0B03960): 14-3-3 family protein BMH2 [K06630]
  NCAS0B04920 (NCAS_0B04920): 14-3-3 family protein BMH1 [K06630]
  NCAS0A00230 (NCAS_0A00230): uncharacterized protein [K05749]
  NCAS0C03550 (NCAS_0C03550): actin-related protein 2 [K17260]
  NCAS0A12270 (NCAS_0A12270): actin-related protein 3 [K18584]
  NCAS0D03400 (NCAS_0D03400): uncharacterized protein [K05757]
  NCAS0D04830 (NCAS_0D04830): uncharacterized protein [K05758]
  NCAS0J01270 (NCAS_0J01270): uncharacterized protein [K05756]
  NCAS0H03410 (NCAS_0H03410): uncharacterized protein [K05755]
  NCAS0E03340 (NCAS_0E03340): uncharacterized protein [K05754]
  NCAS0B04450 (NCAS_0B04450): type 1 serine/threonine-protein phosphatase catalytic subunit GLC7 [K06269; EC 3.1.3.16]
  NCAS0H01100 (NCAS_0H01100): protein-serine/threonine phosphatase [K06269; EC 3.1.3.16]
  NCAS0H02660 (NCAS_0H02660): salt homeostasis regulator [K06269; EC 3.1.3.16]
  NCAS0C03380 (NCAS_0C03380): mitogen-activated protein kinase HOG1 [K04441; EC 2.7.11.24]
  NCAS0A04310 (NCAS_0A04310): uncharacterized protein [K10356]
